Proline degradation in Loktanella salsilacus 1A07899

Genome GCF_024206795.1 (Alphaproteobacteria); 2 of 2 orthologous groups present.

- AdhE, Succinate-semialdehyde dehydrogenase (COG1012; EC 1.2.1.16): KBW81_RS02155 (WP_254248155.1, 503 aa), KBW81_RS04050 (WP_254248434.1, 486 aa), KBW81_RS06015 (WP_090183999.1, 499 aa), KBW81_RS10750 (WP_254247167.1, 468 aa), KBW81_RS14525 (WP_254247656.1, 768 aa), KBW81_RS14580 (WP_254247663.1, 492 aa), KBW81_RS15175 (WP_254247751.1, 479 aa), KBW81_RS17625 (WP_254249090.1, 458 aa), KBW81_RS17905 (WP_254249135.1, 480 aa)
  (1) succinate semialdehyde + NADP(+) + H2O = succinate + NADPH + 2 H(+). (2) succinate semialdehyde + NAD(+) + H2O = succinate + NADH + 2 H(+)
- PutA, Proline dehydrogenase (COG0506; EC 1.5.5.2): KBW81_RS11780 (WP_254247298.1, 1154 aa)
  L-proline + a quinone = (S)-1-pyrroline-5-carboxylate + a quinol + H(+)
